L-homocysteine biosynthesis in Microbotryum silenes-dioicae

Class: Amino-acid biosynthesis. Proteins placed by automatic annotation (unreviewed entries).

Sub-pathway: L-homocysteine from S-adenosyl-L-homocysteine
Step 1 of 1: adenosylhomocysteinase (EC 3.13.2.1). Genes: BQ5605_C005g03548 (BQ5605_C005G03548, A0A2X0PCU5)
  S-adenosyl-L-homocysteine + H2O = L-homocysteine + adenosine [RHEA:21708]
